MapMan bin: Carbohydrate metabolism > starch metabolism > biosynthesis > starch synthase activities
Species: Sorghum bicolor
Database: MapMan bin assignment (PLAZA 5.0)
Identifier: 3.2.2.4
Parent bin: Carbohydrate metabolism > starch metabolism > biosynthesis
Child terms with annotated genes: Carbohydrate metabolism > starch metabolism > biosynthesis > starch synthase activities > starch synthase (SSI) (1); Carbohydrate metabolism > starch metabolism > biosynthesis > starch synthase activities > starch synthase (SSII) (3); Carbohydrate metabolism > starch metabolism > biosynthesis > starch synthase activities > starch synthase (SSIII) (2); Carbohydrate metabolism > starch metabolism > biosynthesis > starch synthase activities > starch synthase (SSIV) (1); Carbohydrate metabolism > starch metabolism > biosynthesis > starch synthase activities > starch synthase (SS5) (1); Carbohydrate metabolism > starch metabolism > biosynthesis > starch synthase activities > granule-bound starch (amylose) synthase (2); Carbohydrate metabolism > starch metabolism > biosynthesis > starch synthase activities > amylose biosynthesis regulatory scaffold protein (1)

Carbohydrate metabolism > starch metabolism > biosynthesis > starch synthase activities > starch synthase (SSI) (1):
- LOC110430978 (soluble starch synthase 1, chloroplastic/amyloplastic)

Carbohydrate metabolism > starch metabolism > biosynthesis > starch synthase activities > starch synthase (SSII) (3):
- LOC8066439 (soluble starch synthase 2-2, chloroplastic/amyloplastic)
- LOC8067363 (soluble starch synthase 2-1, chloroplastic/amyloplastic)
- LOC8081295 (soluble starch synthase 2-3, chloroplastic/amyloplastic)

Carbohydrate metabolism > starch metabolism > biosynthesis > starch synthase activities > starch synthase (SSIII) (2):
LOC8085013, LOC8066807

Carbohydrate metabolism > starch metabolism > biosynthesis > starch synthase activities > starch synthase (SSIV) (1):
LOC8068976

Carbohydrate metabolism > starch metabolism > biosynthesis > starch synthase activities > starch synthase (SS5) (1):
- LOC8056415 (probable starch synthase 4, chloroplastic/amyloplastic)

Carbohydrate metabolism > starch metabolism > biosynthesis > starch synthase activities > granule-bound starch (amylose) synthase (2):
LOC8057926 LOC8068390

Carbohydrate metabolism > starch metabolism > biosynthesis > starch synthase activities > amylose biosynthesis regulatory scaffold protein (1):
LOC110434958
